Pathway: O-Antigen repeat unit biosynthesis - Echinicola soli
KEGG pathway echi00542
Organism: Echinicola soli (Prokaryotes > Bacteria > Bacteroidota > Echinicola)
Derived from the reference map by orthology, which does not show that the pathway is active here.
Only part of this genome's gene assignments is listed here.
Class: Metabolism > Glycan biosynthesis and metabolism

Genes:
- FKX85_00300: undecaprenyl\/decaprenyl-phosphate alpha-N-acetylglucosaminyl 1-phosphate transferase [K02851; EC 2.7.8.33, 2.7.8.35]
- FKX85_11370: undecaprenyl\/decaprenyl-phosphate alpha-N-acetylglucosaminyl 1-phosphate transferase [K02851; EC 2.7.8.33, 2.7.8.35]
- FKX85_20275: undecaprenyl\/decaprenyl-phosphate alpha-N-acetylglucosaminyl 1-phosphate transferase [K02851; EC 2.7.8.33, 2.7.8.35]
